# Inflammatory bowel disease - Rhinolophus ferrumequinum (greater horseshoe bat)
KEGG pathway rfq05321
Organism: Rhinolophus ferrumequinum (greater horseshoe bat) (Eukaryotes > Animals > Mammals > Chiroptera)
The steps and any description are KEGG's general ones. This genome's genes are matched to them by orthology.
Class: Human Diseases > Immune disease

Interactions and regulation (reference wiring, genes placed by orthology):
TLR5 activates NFKB1/RELA.
NFKB1/RELA induces expression of TNF.
TLR2 activates NFKB1/RELA.
TLR4 activates NFKB1/RELA.
IFNG activates IFNGR1/IFNGR2.
IFNGR1/IFNGR2 activates STAT1.
STAT1 induces expression of TBX21.
TBX21 inhibits and induces expression of IL4 and IL5.
TBX21 induces expression of IL12RB2.
IL12RB2 activates STAT4.
IL12RB2 indirectly induces expression of IL18R1/IL18RAP.
STAT4 induces expression of IL2.
IL18R1/IL18RAP indirectly activates JUN and NFKB1/RELA.
JUN induces expression of IFNG.
NFKB1/RELA induces expression of IFNG.
IL18 activates IL18R1/IL18RAP.
NFKB1/RELA induces expression of IL12A/IL12B.
IL12A/IL12B activates IL12RB2 and IL12RB1.
IL12RB1 activates STAT4.
IL12RB1 indirectly induces expression of IL18R1/IL18RAP.
117015119 [MHC2] group (117015119 [MHC2], 117015356 [MHC2], 117016873 [MHC2], 117016880 [MHC2], 117016884 [MHC2], 117020172 [MHC2], 117020208 [MHC2], 117020364 [MHC2], 117020754 [MHC2], 117020887 [MHC2], 117020899 [MHC2]) activates 117017992 [TRBV].
TGFB1/TGFB2/TGFB3 indirectly activates SMAD2/SMAD3.
IL6 indirectly activates STAT3.
STAT3 induces expression of IL21.
IL21 activates IL21R.
IL21R activates STAT3.
STAT3 indirectly activates IL23R.
IL23R activates STAT3.
STAT3 induces expression of RORC and RORA.
RORA induces expression of IL17A/IL17F and IL22.
RORC induces expression of IL17A/IL17F and IL22.
FOXP3 inhibits RORC.
IL23A activates IL23R and IL12RB1.
IL12RB1 activates STAT3.
IL4 activates IL4R and IL2RG.
IL2RG activates STAT6.
STAT6 induces expression of GATA3 and IL10.
GATA3 indirectly induces expression of IL4.
GATA3 induces expression of IL5 and IL13.
GATA3 indirectly inhibits IFNG.
IL4R activates STAT6.
MAF induces expression of IL4.
NFATC1 induces expression of IL4.
TGFB1/TGFB2/TGFB3 indirectly activates FOXP3.

Genes:
NFKB1 (117022439): nuclear factor NF-kappa-B p105 subunit isoform X1 [K02580]
TNF (117020338): tumor necrosis factor [K03156]
IL1A (117019304): interleukin-1 alpha [K04383]
NFATC1 (117011750): nuclear factor of activated T-cells, cytoplasmic 1 isoform X1 [K04446]
JUN (117027175): transcription factor AP-1 [K04448]
SMAD2 (117011743): mothers against decapentaplegic homolog 2 isoform X1 [K04500]
IL1B (117019267): interleukin-1 beta [K04519]
IFNG (117029185): interferon gamma [K04687]
STAT3 (117013100): signal transducer and activator of transcription 3 isoform X1 [K04692]
RELA (117030742): transcription factor p65 isoform X1 [K04735]
IL12RB1 (117037501): interleukin-12 receptor subunit beta-1 [K05063]
IL12RB2 (117027498): interleukin-12 receptor subunit beta-2 [K05064]
IL23R (117027372): interleukin-23 receptor [K05065]
IL2RG (117024055): cytokine receptor common subunit gamma [K05070]
IL4R (117019653): LOW QUALITY PROTEIN: interleukin-4 receptor subunit alpha [K05071]
IL21R (117019357): interleukin-21 receptor isoform X1 [K05075]
IFNGR1 (117020615): interferon gamma receptor 1 [K05132]
IFNGR2 (117036042): interferon gamma receptor 2 [K05133]
IL18R1 (117032699): interleukin-18 receptor 1 isoform X1 [K05173]
IL18RAP (117032651): LOW QUALITY PROTEIN: interleukin-18 receptor accessory protein [K05174]
IL6 (117012414): interleukin-6 [K05405]
IL12A (117036506): interleukin-12 subunit alpha [K05406]
IL12B (117016848): interleukin-12 subunit beta [K05425]
IL23A (117028062): interleukin-23 subunit alpha [K05426]
IL5 (117017056): LOW QUALITY PROTEIN: interleukin-5 [K05428]
IL2 (117038186): interleukin-2 [K05429]
IL4 (117017057): interleukin-4 [K05430]
IL21 (117038214): interleukin-21 [K05434]
IL13 (117016403): interleukin-13 [K05435]
IL10 (117014904): interleukin-10 [K05443]
IL22 (117029399): interleukin-22 [K05445]
IL18 (117030974): interleukin-18 [K05482]
IL17A (117015666): interleukin-17A isoform X1 [K05489]
IL17F (117020630): interleukin-17F [K05494]
117015119: HLA class II histocompatibility antigen, DO alpha chain [K06752]
117015356: HLA class II histocompatibility antigen, DP beta 1 chain-like [K06752]
117016873: HLA class II histocompatibility antigen, DQ beta 1 chain-like [K06752]
117016880: HLA class II histocompatibility antigen, DQ beta 1 chain-like [K06752]
117016884: HLA class II histocompatibility antigen, DQ alpha 2 chain-like [K06752]
117020172: DLA class II histocompatibility antigen, DR-1 beta chain-like isoform X1 [K06752]
117020208: DLA class II histocompatibility antigen, DR-1 beta chain-like [K06752]
117020364: HLA class II histocompatibility antigen, DP alpha 1 chain [K06752]
117020754: HLA class II histocompatibility antigen, DR alpha chain [K06752]
117020887: HLA class II histocompatibility antigen, DO beta chain isoform X1 [K06752]
117020899: HLA class II histocompatibility antigen, DQ alpha 2 chain-like [K06752]
RORA (117022956): RAR-related orphan receptor alpha [K08532]
RORC (117015145): RAR-related orphan receptor gamma [K08534]
MAF (117034702): transcription factor Maf [K09035]
TLR2 (117037546): toll-like receptor 2 [K10159]
TLR4 (117032253): toll-like receptor 4 [K10160]
FOXP3 (117028933): forkhead box P3 [K10163]
NOD2 (117035598): nucleotide-binding oligomerization domain-containing protein 2 [K10165]
TBX21 (117013579): T-box protein 21 [K10166]
TLR5 (117018627): toll-like receptor 5 isoform X1 [K10168]
117017992: T-cell receptor beta chain V region [K10785]
STAT1 (117025725): signal transducer and activator of transcription 1-alpha/beta [K11220]
STAT4 (117025897): signal transducer and activator of transcription 4 [K11222]
STAT6 (117028404): signal transducer and activator of transcription 6 [K11225]
TGFB1 (117035087): transforming growth factor beta-1 proprotein [K13375]
TGFB2 (117018527): transforming growth factor beta-2 proprotein isoform X1 [K13376]
TGFB3 (117023034): transforming growth factor beta-3 proprotein [K13377]
GATA3 (117019223): GATA-binding protein 3 [K17895]
SMAD3 (117023095): mothers against decapentaplegic homolog 3 isoform X1 [K23605]
